Organism: Ancylomarina longa. Proteins placed by automatic annotation (unreviewed entries).

Sub-pathway: UDP from UMP (UMPK route)
Step 1 of 1: UMP kinase (EC 2.7.4.22). Genes: pyrH (DLK05_08555, A0A434AV64)
  UMP + ATP = UDP + ADP [RHEA:24400]

Sub-pathway: CTP from UDP
Step 2 of 2: CTP synthase (glutamine hydrolyzing) (EC 6.3.4.2). Genes: pyrG (DLK05_11005, A0A434ATW9)
  UTP + L-glutamine + ATP + H2O = CTP + L-glutamate + ADP + phosphate + 2 H(+) [RHEA:26426]
  L-glutamine + H2O = L-glutamate + NH4(+) [RHEA:15889]
  UTP + NH4(+) + ATP = CTP + ADP + phosphate + 2 H(+) [RHEA:16597]

Pathway: CTP biosynthesis via de novo pathway (pyrimidine metabolism) in Ancylomarina longa.
